# Nitrogen metabolism - Candidatus Megaera endosymbiont of Mesostigma viride
KEGG pathway menm00910
Organism: Candidatus Megaera endosymbiont of Mesostigma viride (Prokaryotes > Bacteria > Alphaproteobacteria > Megaera)
Projected from a reference pathway through KEGG orthologs, so not all of it need apply to this organism.
Class: Metabolism > Energy metabolism

Reactions
* Ammonia => L-Glutamine. ATP + L-Glutamate + Ammonia <=> ADP + Orthophosphate + L-Glutamine (R00253, EC 6.3.1.2). Catalysed by glutamine synthetase: LF888_02420, LF888_04275, LF888_04775.
* L-Glutamate <=> Ammonia. L-Glutamate + NAD+ + H2O <=> 2-Oxoglutarate + Ammonia + NADH + H+ (R00243, EC 1.4.1.2). Catalysed by glutamate dehydrogenase: LF888_02280.
* CO2 => HCO3-. HCO3- + H+ <=> CO2 + H2O (R10092, EC 4.2.1.1). Catalysed by carbonic anhydrase: LF888_01670.
